# Cell wall organisation > pectin > homogalacturonan > modification and degradation > pectin methylesterase

Organism: Ananas comosus
Source: MapMan bin assignment (PLAZA 5.0)

Genes assigned to this bin (36):
- Aco007947
- Aco011722
- LOC109726156 (pectinesterase-like)
- Aco016274
- Aco012164
- Aco002488
- Aco002489
- LOC109710799 (pectinesterase-like)
- LOC109726284 (pectinesterase-like)
- LOC109723933 (probable pectinesterase/pectinesterase inhibitor 21)
- Aco000194
- Aco015972
- LOC109717743 (probable pectinesterase 53)
- LOC109716749 (probable pectinesterase/pectinesterase inhibitor 34)
- LOC109727511 (pectinesterase)
- Aco014497
- LOC109722037 (probable pectinesterase 53)
- Aco012151
- Aco026003
- LOC109725504 (pectinesterase-like)
- LOC109708440 (probable pectinesterase 29)
- Aco031079
- Aco013685
- LOC109717898 (pectinesterase QRT1)
- Aco002064
- Aco013425
- Aco012147
- LOC109717555 (probable pectinesterase/pectinesterase inhibitor 51)
- Aco008348
- Aco027718
- LOC109710156 (pectinesterase-like)
- LOC109724089 (pectinesterase-like)
- Aco015973
- Aco012149
- Aco006858
- Aco001768

Identifier: 21.3.1.2.1
Parent bin: Cell wall organisation > pectin > homogalacturonan > modification and degradation
